# Protein homeostasis > ubiquitin-proteasome system > ubiquitin-fold protein deconjugation > ubiquitin deconjugation > OTU deubiquitinase activities > deubiquitinase (OTU3-4)

Organism: Oryza sativa ssp. indica
Source: MapMan bin assignment (PLAZA 5.0)

Genes assigned to this bin (4):
- OsR498G0305635900.01
- OsR498G0102525600.01
- OsR498G0816425700.01
- OsR498G0917721300.01

Identifier: 19.2.3.1.2.3
Parent bin: Protein homeostasis > ubiquitin-proteasome system > ubiquitin-fold protein deconjugation > ubiquitin deconjugation > OTU deubiquitinase activities
